XMP biosynthesis via de novo pathway in Pseudolactococcus laudensis

Class: Purine metabolism. Proteins placed by automatic annotation (unreviewed entries).

Sub-pathway: XMP from IMP
Step 1 of 1: IMP dehydrogenase (EC 1.1.1.205). Genes: guaB (HZR21_07735, A0A7V8SK60)
  IMP + NAD(+) + H2O = XMP + NADH + H(+) [RHEA:11708]
